A KEGG organism pathway
Organism: Candidatus Caldarchaeum subterraneum (Prokaryotes > Archaea > Nitrososphaerota > Caldarchaeum)
The steps and any description are KEGG's general ones. This genome's genes are matched to them by orthology.

[Reactions]
* L-Selenocysteine => L-Alanine + Hydrogen selenide. L-Selenocysteine + Reduced acceptor <=> Hydrogen selenide + L-Alanine + Acceptor (R03599, EC 4.4.1.16). Catalysed by cysteine desulfurase / selenocysteine lyase: CSUB_C0142.
* Selenohomocysteine => L-Selenomethionine. Selenohomocysteine + 5-Methyltetrahydropteroyltri-L-glutamate <=> L-Selenomethionine + Tetrahydropteroyltri-L-glutamate (R09365, EC 2.1.1.14). Catalysed by 5-methyltetrahydropteroyltriglutamate--homocysteine methyltransferase: CSUB_C0459, CSUB_C0460.
* L-Selenomethionine => Selenomethionyl-tRNA(Met). ATP + L-Selenomethionine + tRNA(Met) <=> AMP + Diphosphate + Selenomethionyl-tRNA(Met) (R04773, EC 6.1.1.10). Catalysed by methionyl-tRNA synthetase: CSUB_C0870.
* Selenite => Hydrogen selenide. Hydrogen selenide + 3 NADP+ + 3 H2O <=> Selenite + 3 NADPH + 5 H+ (R03596, EC 1.8.1.9). Catalysed by thioredoxin reductase (NADPH): CSUB_C1379.
* Methylselenic acid => Methaneselenol. 2 NADPH + 2 H+ + Methylselenic acid <=> 2 NADP+ + 2 H2O + Methaneselenol (R09372, EC 1.8.1.9). Catalysed by thioredoxin reductase (NADPH): CSUB_C1379.

Name of this pathway: Selenocompound metabolism - Candidatus Caldarchaeum subterraneum
KEGG pathway csu00450
Class: Metabolism > Metabolism of other amino acids
